# Peroxisome - Dichomitus squalens
KEGG pathway dsq04146
Organism: Dichomitus squalens (Eukaryotes > Fungi > Basidiomycetes > Agaricomycetes)
Projected from a reference pathway through KEGG orthologs, so not all of it need apply to this organism.
Class: Cellular Processes > Transport and catabolism

Peroxisomes are essential organelles that play a key role in redox signalling and lipid homeostasis. They contribute to many crucial metabolic processes such as fatty acid oxidation, biosynthesis of ether lipids and free radical detoxification. The biogenesis of peroxisomes starts with the early peroxins PEX3, PEX16 and PEX19 and proceeds via several steps. The import of membrane proteins into peroxisomes needs PEX19 for recognition, targeting and insertion via docking at PEX3. Matrix proteins in the cytosol are recognized by peroxisomal targeting signals (PTS) and transported to the docking complex at the peroxisomal membrane. Peroxisomes' deficiencies lead to severe and often fatal inherited peroxisomal disorders (PD). PDs are usually classified in two groups. The first group is disorders of peroxisome biogenesis which include Zellweger syndrome, and the second group is single peroxisomal enzyme deficiencies.

## Interactions and regulation (reference wiring, genes placed by orthology)
  Key: -> activation, -| inhibition, => induced expression, =| repressed expression, --- binding, -+- dissociation, ..> indirect effect, -/- lost interaction, ... state change.
  DICSQDRAFT_112408 [PEX1] is linked to DICSQDRAFT_179880 [PEX6] (relation type not given)
  DICSQDRAFT_69925 [PEX7] is linked to DICSQDRAFT_99514 [PEX5]/DICSQDRAFT_79410 [PEX5] (relation type not given)

## Genes
  DICSQDRAFT_95472: peroxisome membrane protein [K13335]
  DICSQDRAFT_171658: hypothetical protein [K13336]
  DICSQDRAFT_136476: Pex19-domain-containing protein [K13337]
  DICSQDRAFT_112408: AAA-domain-containing protein [K13338; EC 3.6.4.-]
  DICSQDRAFT_179880: AAA-domain-containing protein [K13339; EC 3.6.4.-]
  DICSQDRAFT_69925: peroxin 7 [K13341]
  DICSQDRAFT_99514: peroxisome targeting signal receptor [K13342]
  DICSQDRAFT_79410: TPR-like protein [K13342]
  DICSQDRAFT_156493: hypothetical protein [K13344]
  DICSQDRAFT_60738: hypothetical protein [K13345]
  DICSQDRAFT_110114: hypothetical protein [K13346; EC 2.3.2.27]
  DICSQDRAFT_76410: hypothetical protein [K13347]
  DICSQDRAFT_94930: hypothetical protein [K13348]
  DICSQDRAFT_180732: hypothetical protein [K13348]
  DICSQDRAFT_176311: peroxisomal membrane protein 4 [K13350]
  DICSQDRAFT_75379: peroxisomal biogenesis factor [K13352]
  DICSQDRAFT_104568: mitochondrial carrier [K13354]
  DICSQDRAFT_175143: mitochondrial carrier [K13354]
  DICSQDRAFT_175145: mitochondrial carrier [K13354]
  DICSQDRAFT_100246: adenine nucleotide transporter [K13354]
  DICSQDRAFT_177801: phytanoyl-CoA dioxygenase [K00477; EC 1.14.11.18]
  DICSQDRAFT_180674: peroxisomal oxidase [K00232; EC 1.3.3.6]
  DICSQDRAFT_111302: acyl-CoA dehydrogenase NM domain-like protein [K00232; EC 1.3.3.6]
  DICSQDRAFT_182527: thiolase-like protein [K08764; EC 2.3.1.176]
  DICSQDRAFT_130920: thiolase [K07513; EC 2.3.1.16]
  DICSQDRAFT_87776: thiolase [K07513; EC 2.3.1.16]
  DICSQDRAFT_164728: 3-ketoacyl-CoA thiolase [K07513; EC 2.3.1.16]
  DICSQDRAFT_110031: NAD(P)-binding protein [K13237; EC 1.3.1.124]
  DICSQDRAFT_110002: ClpP/crotonase [K12663; EC 5.3.3.21]
  DICSQDRAFT_75073: hypothetical protein [K15628; EC 7.6.2.4]
  DICSQDRAFT_55319: hypothetical protein [K15628; EC 7.6.2.4]
  DICSQDRAFT_170143: long-chain-fatty-acid-CoA-ligase [K01897; EC 6.2.1.3]
  DICSQDRAFT_77392: acetyl-CoA synthetase-like protein [K01897; EC 6.2.1.3]
  DICSQDRAFT_50258: acetyl-CoA synthetase-like protein [K01897; EC 6.2.1.3]
  DICSQDRAFT_183395: long-chain-fatty-acid-CoA ligase [K01897; EC 6.2.1.3]
  DICSQDRAFT_49546: ClpP/crotonase [K13239; EC 5.3.3.8]
  DICSQDRAFT_152338: hypothetical protein [K03426; EC 3.6.1.22]
  DICSQDRAFT_152738: acyltransferase ChoActase/COT/CPT [K00624; EC 2.3.1.7]
  DICSQDRAFT_100467: acyltransferase ChoActase/COT/CPT [K00624; EC 2.3.1.7]
  DICSQDRAFT_134584: acyltransferase ChoActase/COT/CPT [K00624; EC 2.3.1.7]
  DICSQDRAFT_109268: carnitine acetyl transferase [K00624; EC 2.3.1.7]
  DICSQDRAFT_144832: PLP-dependent transferase [K00830; EC 2.6.1.44, 2.6.1.45, 2.6.1.51]
  DICSQDRAFT_48303: FAD dependent oxidoreductase [K00273; EC 1.4.3.3]
  DICSQDRAFT_167952: D-amino-acid oxidase [K00273; EC 1.4.3.3]
  DICSQDRAFT_157633: FAD dependent oxidoreductase [K00273; EC 1.4.3.3]
  DICSQDRAFT_139521: isocitrate dehydrogenase NADP-dependent [K00031; EC 1.1.1.42]
  DICSQDRAFT_93653: FAD/NAD(P)-binding domain-containing protein [K00306; EC 1.5.3.1, 1.5.3.7]
  DICSQDRAFT_138325: aldolase [K01640; EC 4.1.3.4]
  DICSQDRAFT_70887: catalase [K03781; EC 1.11.1.6]
  DICSQDRAFT_82531: catalase [K03781; EC 1.11.1.6]
  DICSQDRAFT_156036: catalase-domain-containing protein [K03781; EC 1.11.1.6]
  DICSQDRAFT_137009: hypothetical protein [K04565; EC 1.15.1.1]
  DICSQDRAFT_86442: manganese and iron superoxide dismutase [K04564; EC 1.15.1.1]
  DICSQDRAFT_92399: superoxide dismutase mitochondrial [K04564; EC 1.15.1.1]
  DICSQDRAFT_70280: manganese superoxide dismutase [K04564; EC 1.15.1.1]
  DICSQDRAFT_104823: alpha/beta-hydrolase [K08726; EC 3.3.2.10, 3.1.3.76]
  DICSQDRAFT_61223: alpha/beta-hydrolase [K08726; EC 3.3.2.10, 3.1.3.76]
  DICSQDRAFT_101446: alpha/beta-hydrolase [K08726; EC 3.3.2.10, 3.1.3.76]
